# Selenocompound metabolism - Lentilactobacillus kefiri
KEGG pathway lkf00450
Organism: Lentilactobacillus kefiri (Prokaryotes > Bacteria > Bacilli > Lentilactobacillus)
The steps and any description are KEGG's general ones. This genome's genes are matched to them by orthology.
Class: Metabolism > Metabolism of other amino acids

Reactions:
- L-Selenocysteine => L-Alanine + Hydrogen selenide. L-Selenocysteine + Reduced acceptor <=> Hydrogen selenide + L-Alanine + Acceptor (R03599, EC 4.4.1.16). Catalysed by cysteine desulfurase / selenocysteine lyase: DNL43_05810.
- L-Selenocysteine => L-Selenocystathionine. O-Phosphorylhomoserine + L-Selenocysteine <=> L-Selenocystathionine + Orthophosphate (R04944, EC 2.5.1.48). Catalysed by cystathionine gamma-synthase: DNL43_02085.
- L-Selenocystathionine => Selenohomocysteine. L-Selenocystathionine + H2O <=> Selenohomocysteine + Ammonia + Pyruvate (R04941, EC 4.4.1.13). Catalysed by cysteine-S-conjugate beta-lyase: DNL43_03950; cysteine-S-conjugate beta-lyase: DNL43_02185.
- Selenohomocysteine => L-Selenomethionine. Selenohomocysteine + 5-Methyltetrahydropteroyltri-L-glutamate <=> L-Selenomethionine + Tetrahydropteroyltri-L-glutamate (R09365, EC 2.1.1.14). Catalysed by 5-methyltetrahydropteroyltriglutamate--homocysteine methyltransferase: DNL43_03580.
- L-Selenomethionine => Selenomethionyl-tRNA(Met). ATP + L-Selenomethionine + tRNA(Met) <=> AMP + Diphosphate + Selenomethionyl-tRNA(Met) (R04773, EC 6.1.1.10). Catalysed by methionyl-tRNA synthetase: DNL43_00430.
- L-Selenocysteine => L-Selenocystathionine. O-Succinyl-L-homoserine + L-Selenocysteine <=> L-Selenocystathionine + Succinate (R04946, EC 2.5.1.48). Catalysed by cystathionine gamma-synthase: DNL43_02085.
- Selenite => Hydrogen selenide. Hydrogen selenide + 3 NADP+ + 3 H2O <=> Selenite + 3 NADPH + 5 H+ (R03596, EC 1.8.1.9). Catalysed by thioredoxin reductase (NADPH): trxB (DNL43_11155).
- Methylselenic acid => Methaneselenol. 2 NADPH + 2 H+ + Methylselenic acid <=> 2 NADP+ + 2 H2O + Methaneselenol (R09372, EC 1.8.1.9). Catalysed by thioredoxin reductase (NADPH): trxB.
